# Solute transport > carrier-mediated transport > ZIP family > metal cation transporter (IAR)

Organism: Coffea canephora
Source: MapMan bin assignment (PLAZA 5.0)

Genes assigned to this bin (1):
- Cc11_g05700

Identifier: 24.2.11.3
Parent bin: Solute transport > carrier-mediated transport > ZIP family
